Organism: Lebetimonas natsushimae. Proteins placed by automatic annotation (unreviewed entries).

Sub-pathway: (S)-tetrahydrodipicolinate from L-aspartate
Step 1 of 4: aspartate kinase (EC 2.7.2.4). Genes: LNAT_P0641 (A0A292YD20)
  L-aspartate + ATP = 4-phospho-L-aspartate + ADP [RHEA:23776]
Step 2 of 4: aspartate-semialdehyde dehydrogenase (EC 1.2.1.11). Genes: asd (LNAT_P1317, A0A292YFZ9)
  L-aspartate 4-semialdehyde + phosphate + NADP(+) = 4-phospho-L-aspartate + NADPH + H(+) [RHEA:24284]
Step 3 of 4: 4-hydroxy-tetrahydrodipicolinate synthase (EC 4.3.3.7). Genes: dapA (LNAT_P1567, A0A292YBC5)
  L-aspartate 4-semialdehyde + pyruvate = (2S,4S)-4-hydroxy-2,3,4,5-tetrahydrodipicolinate + H2O + H(+) [RHEA:34171]
Step 4 of 4: 4-hydroxy-tetrahydrodipicolinate reductase (EC 1.17.1.8). Genes: dapB (LNAT_P0431, A0A292YCA8)
  (S)-2,3,4,5-tetrahydrodipicolinate + NAD(+) + H2O = (2S,4S)-4-hydroxy-2,3,4,5-tetrahydrodipicolinate + NADH + H(+) [RHEA:35323]
  (S)-2,3,4,5-tetrahydrodipicolinate + NADP(+) + H2O = (2S,4S)-4-hydroxy-2,3,4,5-tetrahydrodipicolinate + NADPH + H(+) [RHEA:35331]

Sub-pathway: LL-2,6-diaminopimelate from (S)-tetrahydrodipicolinate (succinylase route)
Step 3 of 3: succinyl-diaminopimelate desuccinylase (EC 3.5.1.18). Genes: LNAT_P1242 (A0A292YG87)
  N-succinyl-(2S,6S)-2,6-diaminopimelate + H2O = (2S,6S)-2,6-diaminopimelate + succinate [RHEA:22608]

Sub-pathway: DL-2,6-diaminopimelate from LL-2,6-diaminopimelate
Step 1 of 1: diaminopimelate epimerase (EC 5.1.1.7). Genes: dapF (LNAT_P0053, A0A292YAJ8)
  (2S,6S)-2,6-diaminopimelate = meso-2,6-diaminopimelate [RHEA:15393]

Sub-pathway: L-lysine from DL-2,6-diaminopimelate
Step 1 of 1: diaminopimelate decarboxylase (EC 4.1.1.20). Genes: lysA (LNAT_P0796, A0A292YE82)
  meso-2,6-diaminopimelate + H(+) = L-lysine + CO2 [RHEA:15101]

Not placed at a step:
Other members. Genes: LNAT_P0920 (A0A292YEC3)

Pathway: L-lysine biosynthesis via DAP pathway (amino-acid biosynthesis) in Lebetimonas natsushimae.
